UDP-N-acetyl-alpha-D-glucosamine biosynthesis in Qipengyuania algicida

Class: Nucleotide-sugar biosynthesis. Proteins placed by automatic annotation (unreviewed entries).

Sub-pathway: UDP-N-acetyl-alpha-D-glucosamine from N-acetyl-alpha-D-glucosamine 1-phosphate
Step 1 of 1: UDP-N-acetylglucosamine diphosphorylase (EC 2.7.7.23); glucosamine-1-phosphate N-acetyltransferase (EC 2.3.1.157). Genes: glmU (GRI58_07925, A0A845AH00)
  N-acetyl-alpha-D-glucosamine 1-phosphate + UTP + H(+) = UDP-N-acetyl-alpha-D-glucosamine + diphosphate [RHEA:13509]
  alpha-D-glucosamine 1-phosphate + acetyl-CoA = N-acetyl-alpha-D-glucosamine 1-phosphate + CoA + H(+) [RHEA:13725]
